A KEGG organism pathway
Organism: Aureococcus anophagefferens (Eukaryotes > Protists > Stramenopiles > Pelagophytes)
Derived from the reference map by orthology, which does not show that the pathway is active here.

## Reactions
* (GlcNAc)1 (Ino-P)1 => (GlcN)1 (Ino-P)1. G00143 + H2O <=> G00144 + Acetate (R05917, EC 3.5.1.89). Catalysed by N-acetylglucosaminylphosphatidylinositol deacetylase: AURANDRAFT_55121.
* (GlcN)1 (Ino(acyl)-P)1 => (GlcN)1 (Ino(acyl)-P)1 (Man)1. Dolichyl phosphate D-mannose + G00145 <=> Dolichyl phosphate + G00146 (R05919, EC 2.4.1.-). Catalysed by GPI mannosyltransferase 1 subunit M: AURANDRAFT_66118.

## Other genes on the map
* AURANDRAFT_12570: hypothetical protein [K05290]

The pathway described above: Glycosylphosphatidylinositol (GPI)-anchor biosynthesis - Aureococcus anophagefferens
KEGG pathway aaf00563
Class: Metabolism > Glycan biosynthesis and metabolism
